L-threonine biosynthesis in Porphyromonas asaccharolytica DSM 20707

Class: Amino-acid biosynthesis. Proteins placed by automatic annotation (unreviewed entries).

Sub-pathway: L-threonine from L-aspartate
Step 1 of 5: aspartate kinase (EC 2.7.2.4). Genes: Poras_0985 (F4KKK3)
  L-aspartate + ATP = 4-phospho-L-aspartate + ADP [RHEA:23776]
Step 2 of 5: aspartate-semialdehyde dehydrogenase (EC 1.2.1.11). Genes: asd (Poras_1230, F4KLT5)
  L-aspartate 4-semialdehyde + phosphate + NADP(+) = 4-phospho-L-aspartate + NADPH + H(+) [RHEA:24284]
